Organism: Pinus taeda

Inferred computationally, by protein orthology, from the curated rice pathway; names of forms and residue numbers follow that pathway's proteins.

Steps (the source gives no order; links and order are inferred where one step's product is used by another):

Step 1. Activation of CDK-activating kinase
Homologues of CAK + PITA_000018950-RA -> CAK:CycH-1
Location: nucleoplasm
Where:
  Homologues of CAK = any of PITA_000009605-RA, PITA_000009604-RA
  CAK:CycH-1 = complex of Homologues of CAK, PITA_000018950-RA
Next: step 3

Step 2. Formation of partially active CDKA:CycD complex
Homologues of CDKA-1 + CycD -> CDKA:CycD
Location: nucleoplasm
Where:
  Homologues of CDKA-1 = any of PITA_000028957-RA, PITA_000070458-RA, PITA_000082194-RA, PITA_000001461-RA, PITA_000079907-RA, PITA_000029749-RA, PITA_000086012-RA, PITA_000001460-RA, PITA_000050899-RA, PITA_000001464-RA, PITA_000007088-RA
  CycD = any of PITA_000011498-RA, Homologues of CycD4-1
  Homologues of CycD4-1 = any of PITA_000020705-RA, PITA_000003381-RA, PITA_000049643-RA, PITA_000053938-RA
  CDKA:CycD = complex of Homologues of CDKA-1, CycD
Next: step 3, step 4

Step 3. Formation of active Phospho-CDKA:CycD complex
CDKA:CycD + ATP -> Phospho-CDKA:CycD + ADP
Location: nucleoplasm
Catalysed by: CAK:CycH-1, cyclin-dependent protein serine/threonine kinase activity (EC 2.7.11.22)
Where:
  Phospho-CDKA:CycD = complex of CycD, Homologues of Phospho-CDKA-1
  Homologues of Phospho-CDKA-1 = any of phospho-PITA_000028957-RA, phospho-PITA_000070458-RA, phospho-PITA_000082194-RA, phospho-PITA_000001461-RA, phospho-PITA_000079907-RA, phospho-PITA_000029749-RA, phospho-PITA_000086012-RA, phospho-PITA_000001460-RA, phospho-PITA_000050899-RA, phospho-PITA_000001464-RA, phospho-PITA_000007088-RA
  phospho-PITA_000028957-RA: with phosphorylated residue
  phospho-PITA_000070458-RA: with phosphorylated residue
  phospho-PITA_000082194-RA: with phosphorylated residue
  phospho-PITA_000001461-RA: with phosphorylated residue
  phospho-PITA_000079907-RA: with phosphorylated residue
  phospho-PITA_000029749-RA: with phosphorylated residue
  phospho-PITA_000086012-RA: with phosphorylated residue
  phospho-PITA_000001460-RA: with phosphorylated residue
  phospho-PITA_000050899-RA: with phosphorylated residue
  phospho-PITA_000001464-RA: with phosphorylated residue
  phospho-PITA_000007088-RA: with phosphorylated residue

Step 4. Inactivation of CDKA:CycD complex by binding of CDK inhibitors
KRP + CDKA:CycD -> CDKA:CycD:KRP
Location: nucleoplasm
Where:
  KRP = any of PITA_000048254-RA, Homologues of KRP4
  Homologues of KRP4 = any of PITA_000016708-RA, PITA_000016848-RA
  CDKA:CycD:KRP = complex of KRP, CDKA:CycD

Participating genes (22): PITA_000001460-RA, PITA_000001461-RA, PITA_000001464-RA, PITA_000003381-RA, PITA_000007088-RA, PITA_000009604-RA, PITA_000009605-RA, PITA_000011498-RA, PITA_000016708-RA, PITA_000016848-RA, PITA_000018950-RA, PITA_000020705-RA, PITA_000028957-RA, PITA_000029749-RA, PITA_000048254-RA, PITA_000049643-RA, PITA_000050899-RA, PITA_000053938-RA, PITA_000070458-RA, PITA_000079907-RA, PITA_000082194-RA, PITA_000086012-RA

These steps make up the pathway: G1 phase
Plant Reactome R-PTA-9640760

Part of: Mitosis